KBase model GCF_000967425.1: Glycine, serine and threonine metabolism
Organism: Pseudorhizobium banfieldiae
27 reactions and 36 genes.
The model file names no subsystems; reactions are grouped by the subsystem or pathway that their identifiers have in BiGG, VMH, KEGG or MetaCyc, so a group may be only a fragment of its pathway.

1. ATP:L-aspartate 4-phosphotransferase (rxn00337_c0), EC 2.7.2.4
   ATP + L-Aspartate <=> ADP + 4-Phospho-L-aspartate  (cytosol)
   Genes: NT26_RS16090

2. L-Aspartate-4-semialdehyde:NADP+ oxidoreductase (phosphorylating) (rxn01643_c0), EC 1.2.1.11
   NADPH + H+ + 4-Phospho-L-aspartate => NADP + Phosphate + L-Aspartate4-semialdehyde  (cytosol)
   Genes: NT26_RS18105

3. L-Homoserine:NAD+ oxidoreductase (rxn01301_c0), EC 1.1.1.3
   NAD + L-Homoserine <=> NADH + H+ + L-Aspartate4-semialdehyde  (cytosol)
   Genes: NT26_RS09675

4. L-Homoserine:NADP+ oxidoreductase (rxn01302_c0), EC 1.1.1.3
   NADP + L-Homoserine <=> NADPH + H+ + L-Aspartate4-semialdehyde  (cytosol)
   Genes: NT26_RS09675

5. ATP:(R)-glycerate 3-phosphotransferase (rxn01102_c0), EC 2.7.1.31
   ATP + Glycerate <=> ADP + H+ + 3-Phosphoglycerate  (cytosol)
   Genes: NT26_RS17895

6. 3-Phospho-D-glycerate:NAD+ 2-oxidoreductase (rxn01101_c0), EC 1.1.1.95
   NAD + 3-Phosphoglycerate <=> NADH + H+ + 3-Phosphonooxypyruvate  (cytosol)
   Genes: NT26_RS00860 and NT26_RS13280 and NT26_RS19570 and NT26_RS12670 and NT26_RS19475 and NT26_RS01650

7. 3-Phosphoserine:2-oxoglutarate aminotransferase (rxn02914_c0), EC 2.6.1.52
   2-Oxoglutarate + phosphoserine <=> L-Glutamate + 3-Phosphonooxypyruvate  (cytosol)
   Genes: NT26_RS12675

8. Sarcosine:oxygen oxidoreductase (demethylating) (rxn00433_c0), EC 1.5.3.1
   H2O + O2 + Sarcosine => H2O2 + Glycine + Formaldehyde  (cytosol)
   Genes: NT26_RS13195 and NT26_RS13205

9. 5,10-Methylenetetrahydrofolate:glycine hydroxymethyltransferase (rxn00692_c0), EC 2.1.2.1
   H2O + Glycine + 5-10-Methylenetetrahydrofolate <=> L-Serine + Tetrahydrofolate  (cytosol)
   Genes: NT26_RS05720

10. L-serine ammonia-lyase (rxn00165_c0), EC 4.2.1.13, 4.3.1.17, 4.3.1.19
   L-Serine => NH3 + Pyruvate  (cytosol)
   Genes: NT26_RS08325

11. L-serine hydro-lyase [adding 1-C-(indol-3-yl)glycerol 3-phosphate; L-tryptophan and glyceraldehyde-3-phosphate-forming] (rxn01964_c0), EC 4.2.1.20
   L-Serine + Indoleglycerol phosphate => H2O + L-Tryptophan + Glyceraldehyde3-phosphate  (cytosol)
   Genes: NT26_RS18350 and NT26_RS18345

12. S-aminomethyldihydrolipoylprotein:(6S)-tetrahydrofolate aminomethyltransferase (ammonia-forming) (rxn06600_c0), EC 2.1.2.10
   Tetrahydrofolate + S-Aminomethyldihydrolipoylprotein => NH3 + 5-10-Methylenetetrahydrofolate + Dihydrolipolprotein  (cytosol)
   Genes: NT26_RS09270 and NT26_RS09265

13. dihydrolipoylprotein:NAD+ oxidoreductase (rxn06493_c0), EC 1.8.1.4
   NAD + Dihydrolipolprotein <=> NADH + H+ + Lipoylprotein  (cytosol)
   Genes: (NT26_RS09275 and NT26_RS09270) or NT26_RS09270

14. glycine:lipoylprotein oxidoreductase (decarboxylating and acceptor-aminomethylating) (rxn06377_c0), EC 1.4.4.2
   Glycine + H+ + Lipoylprotein => CO2 + S-Aminomethyldihydrolipoylprotein  (cytosol)
   Genes: NT26_RS09275

15. glycine:oxygen oxidoreductase (deaminating) (rxn00269_c0), EC 1.4.3.19, 1.4.3.2, 1.4.3.3
   H2O + O2 + Glycine => NH3 + H2O2 + Glyoxalate  (cytosol)
   Genes: NT26_RS11885

16. Succinyl-CoA:glycine C-succinyl-transferase(decarboxylating) (rxn00599_c0), EC 2.3.1.37
   Glycine + H+ + Succinyl-CoA => CoA + CO2 + 5-Aminolevulinate  (cytosol)
   Genes: NT26_RS16460

17. L-threonine acetaldehyde-lyase (glycine-forming) (rxn00541_c0), EC 4.1.2.5
   L-Threonine <=> Glycine + Acetaldehyde  (cytosol)
   Genes: NT26_RS13095

18. D-Glycerate:NADP+ 2-oxidoreductase (rxn01013_c0), EC 1.1.1.79, 1.1.1.81
   NADP + Glycerate <=> NADPH + H+ + Hydroxypyruvate  (cytosol)
   Genes: NT26_RS19270

19. D-Glycerate:NAD+ 2-oxidoreductase (rxn01011_c0), EC 1.1.1.26, 1.1.1.29, 1.1.1.81
   NAD + Glycerate <=> NADH + H+ + Hydroxypyruvate  (cytosol)
   Genes: NT26_RS19270

20. ATP:L-homoserine O-phosphotransferase (rxn01300_c0), EC 2.7.1.39
   ATP + L-Homoserine <=> ADP + H+ + O-Phospho-L-homoserine  (cytosol)
   Genes: NT26_RS02525

21. O-phospho-L-homoserine phosphate-lyase (adding water;L-threonine-forming) (rxn01069_c0), EC 4.2.3.1, 4.2.99.2
   H2O + O-Phospho-L-homoserine => Phosphate + L-Threonine  (cytosol)
   Genes: NT26_RS02575

22. L-threonine ammonia-lyase (2-oxobutanoate-forming) (rxn00737_c0), EC 4.3.1.19
   L-Threonine => NH3 + 2-Oxobutyrate  (cytosol)
   Genes: NT26_RS18615 or NT26_RS07360

23. L-Threonine:NAD+ oxidoreductase (rxn01068_c0), EC 1.1.1.103
   NAD + L-Threonine <=> NADH + H+ + L-2-Amino-acetoacetate  (cytosol)
   Genes: NT26_RS01715

24. O-phospho-L-serine phosphohydrolase (rxn00420_c0), EC 3.1.3.3
   H2O + phosphoserine => Phosphate + L-Serine  (cytosol)
   Genes: NT26_RS10070

25. choline dehydrogenase (rxn10770_c0), EC 1.1.1.1
   NAD + Choline <=> NADH + H+ + Betaine aldehyde  (cytosol)
   Genes: NT26_RS01665 and NT26_RS21505 and NT26_RS13790 and NT26_RS07990 and NT26_RS03655

26. p-cumic alcohol:NAD+ oxidoreductase (rxn01867_c0), EC 1.2.1.8
   H2O + NAD + Betaine aldehyde => NADH + 2 H+ + BET  (cytosol)
   Genes: NT26_RS03660

27. p-Cumic alcohol:NADP+ oxidoreductase (rxn01868_c0), EC 1.2.1.8
   H2O + NADP + Betaine aldehyde => NADPH + 2 H+ + BET  (cytosol)
   Genes: NT26_RS03660